A KEGG organism pathway
Organism: Candidatus Kinetoplastidibacterium stringomonadis (Prokaryotes > Bacteria > Betaproteobacteria > Kinetoplastidibacterium)
The steps and any description are KEGG's general ones. This genome's genes are matched to them by orthology.

## Reactions
  L-Aspartate => 4-Phospho-L-aspartate. ATP + L-Aspartate <=> ADP + 4-Phospho-L-aspartate (R00480, EC 2.7.2.4). Catalysed by aspartate kinase: CONE_0384.
  Pyruvate + L-Aspartate 4-semialdehyde => (2S,4S)-4-Hydroxy-2,3,4,5-tetrahydrodipicolinate. L-Aspartate 4-semialdehyde + Pyruvate <=> (2S,4S)-4-Hydroxy-2,3,4,5-tetrahydrodipicolinate + H2O (R10147, EC 4.3.3.7). Catalysed by 4-hydroxy-tetrahydrodipicolinate synthase: CONE_0371.
  (2S,4S)-4-Hydroxy-2,3,4,5-tetrahydrodipicolinate => 2,3,4,5-Tetrahydrodipicolinate. 2,3,4,5-Tetrahydrodipicolinate + NAD+ + H2O <=> (2S,4S)-4-Hydroxy-2,3,4,5-tetrahydrodipicolinate + NADH + H+ (R04198, EC 1.17.1.8). Catalysed by 4-hydroxy-tetrahydrodipicolinate reductase: CONE_0794.
  (2S,4S)-4-Hydroxy-2,3,4,5-tetrahydrodipicolinate => 2,3,4,5-Tetrahydrodipicolinate. 2,3,4,5-Tetrahydrodipicolinate + NADP+ + H2O <=> (2S,4S)-4-Hydroxy-2,3,4,5-tetrahydrodipicolinate + NADPH + H+ (R04199, EC 1.17.1.8). Catalysed by 4-hydroxy-tetrahydrodipicolinate reductase: CONE_0794.

## Other genes on the map
  CONE_0439: aspartate-semialdehyde dehydrogenase [K00133; EC 1.2.1.11]

The pathway described above: Monobactam biosynthesis - Candidatus Kinetoplastidibacterium stringomonadis
KEGG pathway kon00261
Class: Metabolism > Biosynthesis of other secondary metabolites
